Organism: Coffea canephora
Source: MapMan bin assignment (PLAZA 5.0)

Genes assigned to this bin (3):
- Cc02_g34930
- Cc04_g04600
- Cc06_g07770

MapMan bin: Solute transport > primary active transport > VHP PPase family > proton-translocating pyrophosphatase (VHP1)
Identifier: 24.1.4.1
Parent bin: Solute transport > primary active transport > VHP PPase family
